A KEGG organism pathway
Organism: Parasalinivibrio latis (Prokaryotes > Bacteria > other Gammaproteobacteria > Parasalinivibrio)
The steps and any description are KEGG's general ones. This genome's genes are matched to them by orthology.
Only part of this genome's gene assignments is listed here.

[Genes]
  htpG (NF212_12140): molecular chaperone HtpG [K04079]

Name of this pathway: Protein processing in endoplasmic reticulum - Parasalinivibrio latis
KEGG pathway plas04141
Class: Genetic Information Processing > Folding, sorting and degradation
